Organism: Quercus lobata
Source: ValleyoakCyc enzyme list, placed on PMN pathways by enzyme name (computationally predicted pathway/genome database)

Reaction steps:
1. ethanol + NAD+ <=> acetaldehyde + NADH + H+ (EC 1.1.1.1)
   enzyme: alcohol dehydrogenase, encoded by QL04P005352, QL06P029127, QL06P029148, QL07P025373, QL07P025427, QL08P055124, QL09P020865, QL09P020916, QL02P013635, QL02P013642, QL02P013669, QL02P013697, QL09P044419, QL09P045000, QL09P045080, QL02P025396, QL02P025407, QL02P025418, QL02P025444, QL02P027515, QL02P070962, QL11P027189, QL11P027207, QL11P027283, QL12P037522, QL12P037531, QL12P037537
   enzyme: ethanol dehydrogenase, encoded by QL09P004047

Genes (28): QL04P005352, QL06P029127, QL06P029148, QL07P025373, QL07P025427, QL08P055124, QL09P004047, QL09P020865, QL09P020916, QL02P013635, QL02P013642, QL02P013669, QL02P013697, QL09P044419, QL09P045000, QL09P045080, QL02P025396, QL02P025407, QL02P025418, QL02P025444, QL02P027515, QL02P070962, QL11P027189, QL11P027207, QL11P027283, QL12P037522, QL12P037531, QL12P037537

Pathway name: acetaldehyde biosynthesis I

Identifier: PWY-6333
Synonyms: anoxic acetaldehyde biosynthesis; flooding related acetaldehyde biosynthesis
Pathway class: Acetaldehyde Biosynthesis
Linked pathways: pyruvate -> glycolysis I (from glucose 6-phosphate)
Evidence in the reference record: experimental
References: PMID 12857811

Summary (from the reference record of this pathway):
Acetaldehyde is one of the products that are released by plants into the atmosphere. This compound is reactive and of immense interest to atmospheric chemists, who are not able to account for large amounts of biogenic acetaldehyde [PMID 19538397]. This pathway describes the biosynthesis of acetaldehyde under flooding conditions. Under these conditions acetaldehyde is primarily emmited from the roots. One source of acetaldehyde is ethanol, which is produced under anoxic conditions. The ethanol is reduced to acetaldehyde by alcohol dehydrogenase enzymes. Another source for acetaldehyde is pyruvate. The roots use glycosis as the main source of ATP under flooding, resulting in pyruvate formation. The pyruvate is decarboxylated by the pyruvate decarboxylase (PDC) to form acetaldehyde. Pyruvic decarboxylase (PDC) is essential for the survival of plants under anaerobic conditions [PMID 8806407]. Sequence comparison of cis-regulating signals of acetaldehyde dehydrogenase (adh) from different species such as Nicotiana tabacum, Pisum sativum and Zea mays showed that a short stretch of the promoter region may be involved in the anaerobic regulation of plant adh genes [PMID 3309331].
